Organism: Citrus clementina
Source: MapMan bin assignment (PLAZA 5.0)

Genes assigned to this bin (2):
- LOC18046510 (glucuronoxylan 4-O-methyltransferase 3)
- LOC18042619 (glucuronoxylan 4-O-methyltransferase 1)

MapMan bin: Cell wall organisation > hemicellulose > xylan > modification and degradation > glucuronoxylan 4-O-methyltransferase
Identifier: 21.2.2.2.3
Parent bin: Cell wall organisation > hemicellulose > xylan > modification and degradation
